One subsystem of AGORA2 Syntrophus gentianae DSM 8423, a genome-scale metabolic model of Syntrophus gentianae DSM 8423, version 2.01: 8 reactions and 5 genes.

reaction | equation | compartment | EC | gene rule | PMID
DCMP Deaminase | dCMP + H2O + H+ <-> dUMP + Ammonium | cytosol | 3.5.4.12 | BMY10_RS13790 | -
5-Nucleotidase (dUMP) | dUMP + H2O -> Deoxyuridine + phosphate | cytosol | 3.1.3.5, 3.1.3.89 | BMY10_RS15230 or BMY10_RS04995 | -
DUTP Diphosphatase | dUTP + H2O -> dUMP + H+ + Diphosphate | cytosol | 3.6.1.-, 3.6.1.23, 3.6.1.9 | BMY10_RS00740 | -
5-Nucleotidase (dCMP) | dCMP + H2O -> Deoxycytidine + phosphate | cytosol | 3.1.3.5, 3.1.3.89 | BMY10_RS15230 | -
5-Nucleotidase (CMP) | CMP + H2O -> Cytidine + phosphate | cytosol | 3.1.3.5, 3.1.3.91 | BMY10_RS15230 | -
5-Nucleotidase (dTMP) | dTMP + H2O -> phosphate + Thymidine | cytosol | 3.1.3.35, 3.1.3.5, 3.1.3.89 | BMY10_RS15230 | -
P1,P4-Bis(5-nucleosyl)-tetraphosphate nucleotidohydrolase | H2O + P1,P4-Bis(5-uridyl) tetraphosphate; UppppU <-> 2 H+ + UMP + UTP | cytosol | 3.6.1.17 | BMY10_RS00160 | -
5-Nucleotidase (UMP) | H2O + UMP -> phosphate + Uridine | cytosol | 3.1.3.5 | BMY10_RS15230 | -

Genes: BMY10_RS13790, BMY10_RS00740, BMY10_RS15230, BMY10_RS04995, BMY10_RS00160

Subsystem: Pyrimidine catabolism